D-ribose degradation in Neisseria musculi

Class: Carbohydrate metabolism. Proteins placed by automatic annotation (unreviewed entries).

Sub-pathway: D-ribose 5-phosphate from beta-D-ribopyranose
Step 2 of 2: ribokinase (EC 2.7.1.15). Genes: rbsK (H7A79_2673, A0A7H1MCV7)
  D-ribose + ATP = D-ribose 5-phosphate + ADP + H(+) [RHEA:13697]
